Arginine and proline metabolism in Tyzzerella nexilis (metagenomic species pangenome msp_0246)
Subsystem of Gut microbiome atlas model msp_0246, a genome-scale metabolic model of Tyzzerella nexilis (metagenomic species pangenome msp_0246). It holds 30 reactions.
The model file names no subsystems; reactions are grouped by the subsystem or pathway that their identifiers have in BiGG, VMH, KEGG or MetaCyc, so a group may be only a fragment of its pathway.

1. N-succinyl-L-glutamate amidohydrolase (rxn00291), EC 3.5.1.96
   H2O + N-Succinyl-L-glutamate ⇌ L-Glutamate + Succinate  (cytosol)

2. ATP:L-glutamate 5-phosphotransferase (rxn00179), EC 2.7.2.11
   ATP + L-Glutamate + H+ ⇌ ADP + L-Glutamyl 5-phosphate  (cytosol)

3. L-Glutamate-5-semialdehyde:NADP+ 5-oxidoreductase (phosphorylationg) (rxn02373), EC 1.2.1.41
   NADP + Phosphate + L-Glutamate5-semialdehyde ⇌ NADPH + L-Glutamyl 5-phosphate  (cytosol)

4. Acetyl-CoA:L-glutamate N-acetyltransferase (rxn00192), EC 2.3.1.1
   Acetyl-CoA + L-Glutamate → CoA + H+ + N-Acetyl-L-glutamate  (cytosol)

5. N2-Acetyl-L-ornithine:L-glutamate N-acetyltransferase (rxn01636), EC 2.3.1.35
   L-Glutamate + N-Acetylornithine ⇌ Ornithine + N-Acetyl-L-glutamate  (cytosol)

6. L-Ornithine carboxy-lyase (rxn00470), EC 4.1.1.17
   Ornithine + H+ → CO2 + Putrescine  (cytosol)

7. Acetyl-CoA:alkane-alpha,omega-diamine N-acetyltransferase (rxn00855), EC 2.3.1.57
   Acetyl-CoA + Putrescine → CoA + H+ + N-Acetylputrescine  (cytosol)

8. putrescine:2-oxoglutarate aminotransferase (rxn00856), EC 2.6.1.29, 2.6.1.82
   2-Oxoglutarate + Putrescine ⇌ L-Glutamate + 4-Aminobutanal  (cytosol)

9. N2-Acetyl-L-ornithine:2-oxoglutarate aminotransferase (rxn01637), EC 2.6.1.11
   2-Oxoglutarate + N-Acetylornithine ⇌ L-Glutamate + 2-Acetamido-5-oxopentanoate  (cytosol)

10. N-Acetyl-L-glutamate-5-semialdehyde:NADP+ 5-oxidoreductase (rxn02465), EC 1.2.1.38
   NADP + Phosphate + 2-Acetamido-5-oxopentanoate ⇌ NADPH + n-acetylglutamyl-phosphate  (cytosol)

11. ATP:N-acetyl-L-glutamate 5-phosphotransferase (rxn01917), EC 2.7.2.8
   ATP + H+ + N-Acetyl-L-glutamate ⇌ ADP + n-acetylglutamyl-phosphate  (cytosol)

12. 4-Aminobutyraldehyde:NAD+ oxidoreductase (rxn01459), EC 1.2.1.3
   H2O + NADP + 4-Aminobutanal → NADPH + 2 H+ + GABA  (cytosol)

13. alpha-Aminobutyryl histidine hydrolase (rxn01464), EC 3.4.13.3
   H2O + Homocarnosine ⇌ L-Histidine + GABA  (cytosol)

14. 4-aminobutanal:NAD+ 1-oxidoreductase (rxn01851), EC 1.2.1.19, 1.2.1.3
   H2O + NAD + 4-Aminobutanal → NADH + 2 H+ + GABA  (cytosol)

15. L-Ornithine ammonia-lyase(cyclizing) (rxn00471), EC 4.3.1.12
   Ornithine → NH3 + H+ + L-Proline  (cytosol)

16. L-Proline:NAD+ 5-oxidoreductase (rxn00929), EC 1.5.1.2
   NAD + L-Proline ⇌ NADH + H+ + 1-Pyrroline-5-carboxylate  (cytosol)

17. L-Proline:NADP+ 5-oxidoreductase (rxn00931), EC 1.5.1.2
   NADP + L-Proline ⇌ NADPH + H+ + 1-Pyrroline-5-carboxylate  (cytosol)

18. L-Proline racemase (rxn00933), EC 5.1.1.4
   L-Proline ⇌ D-Proline  (cytosol)

19. 5-Aminopentanoate:lipoate oxidoreductase (cyclizing) (rxn02029), EC 1.4.1.12, 1.21.4.1
   H+ + D-Proline + Dihydrolipoate → 5-Aminopentanoate + Lipoate  (cytosol)

20. Carbamoyl-phosphate:L-ornithine carbamoyltransferase (rxn01019), EC 2.1.3.3
   Ornithine + Carbamoylphosphate → Phosphate + 2 H+ + Citrulline  (cytosol)

21. L-Arginine iminohydrolase (rxn00395), EC 3.5.3.6
   H2O + L-Arginine → NH3 + Citrulline  (cytosol)

22. L-Arginine carboxy-lyase (rxn00405), EC 4.1.1.19
   L-Arginine + H+ → CO2 + Agmatine  (cytosol)

23. Agmatine amidinohydrolase (rxn00858), EC 3.5.3.11
   H2O + Agmatine → Urea + Putrescine  (cytosol)

24. Urea:carbon-dioxide ligase (ADP-forming) (rxn00560), EC 6.3.4.6
   ATP + Urea + H2CO3 → ADP + Phosphate + H+ + Allophanate  (cytosol)

25. Urea-1-carboxylate amidohydrolase (rxn00002), EC 3.5.1.54
   H2O + 3 H+ + Allophanate → 2 CO2 + 2 NH3  (cytosol)

26. trans-4-Hydroxy-L-proline:NAD+ 5-oxidoreductase (rxn02356), EC 1.5.1.2, 1.5.1.12
   NAD + trans-4-Hydroxy-L-proline ⇌ NADH + H+ + 3-Hydroxy-L-1-pyrroline-5-carboxylate  (cytosol)

27. trans-4-Hydroxy-L-proline:NADP+ 5-oxidoreductase (rxn02358), EC 1.5.1.2, 1.5.1.12
   NADP + trans-4-Hydroxy-L-proline ⇌ NADPH + H+ + 3-Hydroxy-L-1-pyrroline-5-carboxylate  (cytosol)

28. trans-4-Hydroxy-L-proline 2-epimerase (rxn02360), EC 5.1.1.8
   trans-4-Hydroxy-L-proline ⇌ cis-4-Hydroxy-D-proline  (cytosol)

29. trans-L-3-Hydroxyproline hydro-lyase (rxn03037), EC 4.2.1.77
   trans-L-3-Hydroxyproline → H2O + 1-Pyrroline-2-carboxylate  (cytosol)

30. N4-Acetylaminobutanal:NAD+ oxidoreductase (rxn03423), EC 1.2.1.3
   H2O + NAD + N4-Acetylaminobutanal → NADH + 2 H+ + 4-Acetamidobutanoate  (cytosol)